Pathway: Porphyrin metabolism - Lactiplantibacillus brownii
KEGG pathway lbs00860
Organism: Lactiplantibacillus brownii (Prokaryotes > Bacteria > Bacilli > Lactiplantibacillus)
The steps and any description are KEGG's general ones. This genome's genes are matched to them by orthology.
Only part of this genome's gene assignments is listed here.
Class: Metabolism > Metabolism of cofactors and vitamins

[Reactions]
  Protoporphyrin => Heme. Protoporphyrin + Fe2+ <=> Heme + 2 H+ (R00310, EC 4.98.1.1). Catalysed by protoporphyrin/coproporphyrin ferrochelatase: hemH (MH1LPH_10260).
  Coproporphyrin III => Fe-coproporphyrin III. Fe-coproporphyrin III + 2 H+ <=> Coproporphyrin III + Fe2+ (R11329, EC 4.99.1.9). Catalysed by protoporphyrin/coproporphyrin ferrochelatase: hemH.
